# Insect hormone biosynthesis - Miniopterus natalensis (Natal long-fingered bat)
KEGG pathway mna00981
Organism: Miniopterus natalensis (Natal long-fingered bat) (Eukaryotes > Animals > Mammals > Chiroptera)
Derived from the reference map by orthology, which does not show that the pathway is active here.
Class: Metabolism > Metabolism of terpenoids and polyketides

Reactions
  2-trans,6-trans-Farnesal => Farnesoic acid. 2-trans,6-trans-Farnesal + NAD+ + H2O <=> Farnesoic acid + NADH + H+ (R08146, EC 1.2.1.3). Catalysed by aldehyde dehydrogenase (NAD+): ALDH3A2 (107524515), ALDH2 (107529610), ALDH16A1 (107531887), ALDH1B1 (107544877).
